MapMan bin: Cell cycle organisation > organellar DNA replication > genome stability maintenance > RecA-activity modulator (RecX)
Species: Setaria viridis
Database: MapMan bin assignment (PLAZA 5.0)
Identifier: 13.5.8.3
Parent bin: Cell cycle organisation > organellar DNA replication > genome stability maintenance

Genes assigned to this bin (1):
- LOC117848712 (uncharacterized LOC117848712)
